A KEGG organism pathway
Organism: Stenomitos frigidus (Prokaryotes > Bacteria > Cyanobacteriota > Stenomitos)
Projected from a reference pathway through KEGG orthologs, so not all of it need apply to this organism.
Only part of this genome's gene assignments is listed here.

Genes:
- mraY (RBJ76_10815): phospho-N-acetylmuramoyl-pentapeptide-transferase [K01000; EC 2.7.8.13]
- alr (RBJ76_25555): alanine racemase [K01775; EC 5.1.1.1]
- murF (RBJ76_20230): UDP-N-acetylmuramoyl-tripeptide--D-alanyl-D-alanine ligase [K01929; EC 6.3.2.10]
- murG (RBJ76_02860): UDP-N-acetylglucosamine--N-acetylmuramyl-(pentapeptide) pyrophosphoryl-undecaprenol N-acetylglucosamine transferase [K02563; EC 2.4.1.227]
- RBJ76_08780: D-alanyl-D-alanine carboxypeptidase family protein [K07260; EC 3.4.17.14]

The pathway described above: Vancomycin resistance - Stenomitos frigidus
KEGG pathway sfri01502
Class: Human Diseases > Drug resistance: antimicrobial

Vancomycin (VCM) is a glycopeptide antibiotic agent that inhibits the synthesis of peptidolgycan in the production of bacterial cell walls. It is active in most Gram-positive bacteria and acts by binding to the D-Ala-D-Ala C-terminus of pentapeptide, thus blocking the addition of subunits to the peptidoglycan backbone. The resistance to VCM was first described among enterococci in the late 1980s in Europe. Subsequently, vancomycin-resistant enteococci (VRE) have been observed in many countries. The genes encoding resistance are carried on plasmids that can tranfer themselves from cell to cell and on tranponsons that can jump from plamids to the chromosome. Up to now, at least six resistance operon types are characterized, namely VanA, VanB, VanC, VanD, VanE and VanG. The VanA and VanB operons are detected on plasmids or in the chromosome, whereas the rest are found in the chromosome. In addition, Streptomyces, which is non-pathogenic, non-glycopeptide-producing actinomycete, also shows high-level resistance to VCM. In Streptomyces, novel genes (vanK and vanJ) are characterized with no counterparts found in the resistance clusters of pathogenic bacteria. The expression of vancomycin resistance pathway is induced by the VanS-VanR two component system, and D-Ala-D-Lac or D-Ala-D-Ser dipsipeptides are formed in place of D-Ala-D-Ala dipeptide. Thus, VCM cannot bind to pentadepsipeptide[D-Lac] or pentadepsipeptide[D-Ser]. The D-Ala-D-Lac variation shows high levels of resistance to VCM, especially in VanA type, wheras the D-Ala-D-Ser variation shows low levels of resistance. The modified pepidoglycan can interact with cross-linking enzymes (PBPs), thus cell wall is successfully formed.
